Lipoprotein biosynthesis (N-acyl transfer) in Qipengyuania flava

Class: Protein modification. Proteins placed by automatic annotation (unreviewed entries).

Member: apolipoprotein N-acyltransferase (EC 2.3.1.269). Genes: lnt (EKJ_01690, A0A3T1CED8)
  N-terminal S-1,2-diacyl-sn-glyceryl-L-cysteinyl-[lipoprotein] + a glycerophospholipid = N-acyl-S-1,2-diacyl-sn-glyceryl-L-cysteinyl-[lipoprotein] + a 2-acyl-sn-glycero-3-phospholipid + H(+) [RHEA:48228]
